Organism: Aaosphaeria arxii CBS 175.79. Proteins placed by automatic annotation (unreviewed entries).

Other members. Genes: BU24DRAFT_442311 (A0A6A5XIN9)

Pathway: IMP biosynthesis via salvage pathway (purine metabolism) in Aaosphaeria arxii CBS 175.79.
